Sec pathway in Methanomicrobium antiquum DSM 21220

Genome GCF_029633915.1 (Euryarchaeota); 4 of 9 orthologous groups present.

- SecY, Preprotein translocase subunit SecY (COG0201): L1994_RS03080 (WP_278100228.1, 477 aa)
- Srp, Signal recognition particle GTPase Srp/Ffh (COG0541): L1994_RS04010 (WP_278100398.1, 442 aa)
- FtsY, Signal recognition particle GTPase FtsY (COG0552): L1994_RS04015 (WP_278100399.1, 380 aa)
- Oxa1, Archaeal membrane insertase Oxa1/YidC (COG1422): L1994_RS03090 (WP_278100230.1, 203 aa)
Not found in this genome: SecA (COG0653), SecB (COG1952), SecE (COG0690), SecG (COG1314), YidC (COG0706)
